L-serine biosynthesis in Aerosticca soli

Class: Amino-acid biosynthesis. Proteins placed by automatic annotation (unreviewed entries).

Sub-pathway: L-serine from 3-phospho-D-glycerate
Step 1 of 3: phosphoglycerate dehydrogenase (EC 1.1.1.95); 2-oxoglutarate reductase (EC 1.1.1.399). Genes: ALSL_1491 (A0A2Z6E6L3)
  (2R)-3-phosphoglycerate + NAD(+) = 3-phosphooxypyruvate + NADH + H(+) [RHEA:12641]
  (R)-2-hydroxyglutarate + NAD(+) = 2-oxoglutarate + NADH + H(+) [RHEA:49612]
Step 2 of 3: phosphoserine transaminase (EC 2.6.1.52). Genes: serC (ALSL_0448, A0A2Z6E3G9)
  O-phospho-L-serine + 2-oxoglutarate = 3-phosphooxypyruvate + L-glutamate [RHEA:14329]
  4-(phosphooxy)-L-threonine + 2-oxoglutarate = (R)-3-hydroxy-2-oxo-4-phosphooxybutanoate + L-glutamate [RHEA:16573]
